# Nutrient uptake > nitrogen assimilation > ammonium assimilation > glutamine synthetase activities

Organism: Beta vulgaris subsp. vulgaris
Source: MapMan bin assignment (MapMan store resource 534)

Nutrient uptake > nitrogen assimilation > ammonium assimilation > glutamine synthetase activities > cytosolic glutamine synthetase (GLN1) (1):
bv9_203080_djdz

Nutrient uptake > nitrogen assimilation > ammonium assimilation > glutamine synthetase activities > plastidial glutamine synthetase (GLN2) (1):
bv_001510_jfau

Identifier: 25.1.4.1
Parent bin: Nutrient uptake > nitrogen assimilation > ammonium assimilation
Child terms with annotated genes: Nutrient uptake > nitrogen assimilation > ammonium assimilation > glutamine synthetase activities > cytosolic glutamine synthetase (GLN1) (1); Nutrient uptake > nitrogen assimilation > ammonium assimilation > glutamine synthetase activities > plastidial glutamine synthetase (GLN2) (1)
